[NiFe] hydrogenase maturation in Nostoc cycadae WK-1

Class: Protein modification. Proteins placed by automatic annotation (unreviewed entries).

Member. Genes: NCWK1_2584 (A0A2H6LHX0)
  C-terminal L-cysteinyl-[HypE protein] + carbamoyl phosphate + ATP + H2O = C-terminal S-carboxamide-L-cysteinyl-[HypE protein] + AMP + phosphate + diphosphate + H(+) [RHEA:55636]
